Organism: Medicago truncatula
Source: MapMan bin assignment (PLAZA 5.0)

Genes assigned to this bin (1):
- Medtr7g012260

MapMan bin: External stimuli response > temperature > sensing and signalling > temperature sensor protein (CNGC2)
Identifier: 26.4.1.1
Parent bin: External stimuli response > temperature > sensing and signalling
